A KEGG organism pathway
Organism: Isoalcanivorax pacificus (Prokaryotes > Bacteria > other Gammaproteobacteria > Isoalcanivorax)
The steps and any description are KEGG's general ones. This genome's genes are matched to them by orthology.

## Reaction sequence 1
(1) Pyruvate => (S)-2-Acetolactate. (S)-2-Acetolactate + CO2 <=> 2 Pyruvate (R00226, EC 2.2.1.6). Catalysed by acetolactate synthase I/II/III large subunit: S7S_03315, S7S_05840; acetolactate synthase I/III small subunit: ilvH (S7S_03320).
(2) (S)-2-Acetolactate <=> 3-Hydroxy-3-methyl-2-oxobutanoic acid (R05071, EC 1.1.1.86). Catalysed by ketol-acid reductoisomerase: S7S_03465.
(3) 3-Hydroxy-3-methyl-2-oxobutanoic acid <=> (R)-2,3-Dihydroxy-3-methylbutanoate. (R)-2,3-Dihydroxy-3-methylbutanoate + NADP+ <=> 3-Hydroxy-3-methyl-2-oxobutanoic acid + NADPH + H+ (R04440, EC 1.1.1.86). Catalysed by ketol-acid reductoisomerase: S7S_03465.
Alternative to steps 2-3: (S)-2-Acetolactate => (R)-2,3-Dihydroxy-3-methylbutanoate. (R)-2,3-Dihydroxy-3-methylbutanoate + NADP+ <=> (S)-2-Acetolactate + NADPH + H+ (R04439, EC 1.1.1.86). Catalysed by ketol-acid reductoisomerase: S7S_03465.
(4) (R)-2,3-Dihydroxy-3-methylbutanoate => 3-Methyl-2-oxobutanoic acid. (R)-2,3-Dihydroxy-3-methylbutanoate <=> 3-Methyl-2-oxobutanoic acid + H2O (R04441, EC 4.2.1.9). Catalysed by dihydroxy-acid dehydratase: S7S_02215.
(5) 3-Methyl-2-oxobutanoic acid => L-Valine. L-Valine + 2-Oxoglutarate <=> 3-Methyl-2-oxobutanoic acid + L-Glutamate (R01214, EC 2.6.1.42). Catalysed by branched-chain amino acid aminotransferase: S7S_02245.
(6) New starting compound: 2-Oxobutanoate => (S)-2-Aceto-2-hydroxybutanoate. Pyruvate + 2-Oxobutanoate <=> (S)-2-Aceto-2-hydroxybutanoate + CO2 (R08648, EC 2.2.1.6). Catalysed by acetolactate synthase I/II/III large subunit: S7S_03315, S7S_05840; acetolactate synthase I/III small subunit: ilvH.
(7) (S)-2-Aceto-2-hydroxybutanoate <=> (R)-3-Hydroxy-3-methyl-2-oxopentanoate (R05069, EC 1.1.1.86). Catalysed by ketol-acid reductoisomerase: S7S_03465.
(8) (R)-3-Hydroxy-3-methyl-2-oxopentanoate <=> (R)-2,3-Dihydroxy-3-methylpentanoate. (R)-2,3-Dihydroxy-3-methylpentanoate + NADP+ <=> (R)-3-Hydroxy-3-methyl-2-oxopentanoate + NADPH + H+ (R05068, EC 1.1.1.86). Catalysed by ketol-acid reductoisomerase: S7S_03465.
(9) (R)-2,3-Dihydroxy-3-methylpentanoate => (S)-3-Methyl-2-oxopentanoic acid. (R)-2,3-Dihydroxy-3-methylpentanoate <=> (S)-3-Methyl-2-oxopentanoic acid + H2O (R05070, EC 4.2.1.9). Catalysed by dihydroxy-acid dehydratase: S7S_02215.
(10) (S)-3-Methyl-2-oxopentanoic acid => L-Isoleucine. L-Isoleucine + 2-Oxoglutarate <=> (S)-3-Methyl-2-oxopentanoic acid + L-Glutamate (R02199, EC 2.6.1.42). Catalysed by branched-chain amino acid aminotransferase: S7S_02245.

## Reaction sequence 2
(1) 3-Methyl-2-oxobutanoic acid + Acetyl-CoA => alpha-Isopropylmalate. alpha-Isopropylmalate + CoA <=> Acetyl-CoA + 3-Methyl-2-oxobutanoic acid + H2O (R01213, EC 2.3.3.13). Catalysed by 2-isopropylmalate synthase: S7S_01930.
(2) alpha-Isopropylmalate <=> (2R,3S)-3-Isopropylmalate. alpha-Isopropylmalate <=> 2-Isopropylmaleate + H2O (R03968, EC 4.2.1.33). Catalysed by 3-isopropylmalate/(R)-2-methylmalate dehydratase large subunit: S7S_08200; 3-isopropylmalate/(R)-2-methylmalate dehydratase small subunit: leuD (S7S_08205). Then: (2R,3S)-3-Isopropylmalate <=> 2-Isopropylmaleate + H2O (R04001, EC 4.2.1.33). Catalysed by 3-isopropylmalate/(R)-2-methylmalate dehydratase large subunit: S7S_08200; 3-isopropylmalate/(R)-2-methylmalate dehydratase small subunit: leuD.
(3) (2R,3S)-3-Isopropylmalate => 4-Methyl-2-oxopentanoate. (2R,3S)-3-Isopropylmalate + NAD+ <=> (2S)-2-Isopropyl-3-oxosuccinate + NADH + H+ (R04426, EC 1.1.1.85). Catalysed by 3-isopropylmalate dehydrogenase: S7S_08210. Then: 4-Methyl-2-oxopentanoate + CO2 <=> (2S)-2-Isopropyl-3-oxosuccinate (R01652). Non-enzymatic.

## Reaction sequence 3 (genes listed for only part of it)
(1) Pyruvate => (R)-2-Methylmalate. Reaction R07399. No gene is listed for this step.
(2) (R)-2-Methylmalate => 2-Methylmaleate. (R)-2-Methylmalate <=> 2-Methylmaleate + H2O (R03896, EC 4.2.1.35). Catalysed by 3-isopropylmalate/(R)-2-methylmalate dehydratase large subunit: S7S_08200; 3-isopropylmalate/(R)-2-methylmalate dehydratase small subunit: leuD.
(3) 2-Methylmaleate => D-erythro-3-Methylmalate. 2-Methylmaleate + H2O <=> D-erythro-3-Methylmalate (R03898, EC 4.2.1.35). Catalysed by 3-isopropylmalate/(R)-2-methylmalate dehydratase large subunit: S7S_08200; 3-isopropylmalate/(R)-2-methylmalate dehydratase small subunit: leuD.
(4) D-erythro-3-Methylmalate => 2-Oxobutanoate. 2-Oxobutanoate + CO2 + NADH + H+ <=> D-erythro-3-Methylmalate + NAD+ (R00994, EC 1.1.1.85). Catalysed by 3-isopropylmalate dehydrogenase: S7S_08210.

## Further reactions
L-Threonine => 2-Oxobutanoate. L-Threonine <=> 2-Oxobutanoate + Ammonia (R00996, EC 4.3.1.19). Catalysed by threonine dehydratase: S7S_00930.
3-Methyl-2-oxobutanoic acid <=> L-Valine. L-Valine + Pyruvate <=> 3-Methyl-2-oxobutanoic acid + L-Alanine (R01215, EC 2.6.1.66). Catalysed by alanine-synthesizing transaminase: S7S_07530.
L-Leucine <=> 4-Methyl-2-oxopentanoate. L-Leucine + 2-Oxoglutarate <=> 4-Methyl-2-oxopentanoate + L-Glutamate (R01090, EC 2.6.1.42). Catalysed by branched-chain amino acid aminotransferase: S7S_02245.

Name of this pathway: Valine, leucine and isoleucine biosynthesis - Isoalcanivorax pacificus
KEGG pathway apac00290
Class: Metabolism > Amino acid metabolism

## Modules complete in this genome
Valine/isoleucine biosynthesis, pyruvate => valine / 2-oxobutanoate => isoleucine (M00019)
Isoleucine biosynthesis, threonine => 2-oxobutanoate => isoleucine (M00570)
Leucine biosynthesis, 2-oxoisovalerate => 2-oxoisocaproate (M00432)
